Phospholipid metabolism in Marinomonas profundimaris

Class: Lipid metabolism. Proteins placed by automatic annotation (unreviewed entries).

Member: phosphate acyltransferase (EC 2.3.1.274). Genes: plsX (D104_17640, W1RNA6)
  a fatty acyl-[ACP] + phosphate = an acyl phosphate + holo-[ACP] [RHEA:42292]
